Organism: Nitrospirillum amazonense CBAmc, genome GCF_000730165.1 (Alphaproteobacteria); 5 of 8 orthologous groups of one pathway present.

- Zwf, Glucose-6-phosphate dehydrogenase (COG0364; EC 1.1.1.49): Y958_RS18505 (WP_004274159.1, 490 aa)
  D-glucose 6-phosphate + NADP(+) = 6-phospho-D-glucono-1,5-lactone + NADPH + H(+)
- Rpe, Ribulose-5-phosphate 3-epimerase (COG0036; EC 5.1.3.1): Y958_RS02290 (WP_004272843.1, 226 aa), Y958_RS13930 (WP_088872710.1, 216 aa)
  D-ribulose 5-phosphate = D-xylulose 5-phosphate
- RpiB, Ribose 5-phosphate isomerase B (COG0698; EC 5.3.1.6): Y958_RS07150 (WP_088871451.1, 144 aa)
  aldehydo-D-ribose 5-phosphate = D-ribulose 5-phosphate
- TktA, Transketolase (COG0021; EC 2.2.1.1): Y958_RS09560 (WP_088871800.1, 671 aa), Y958_RS13955 (WP_088872713.1, 673 aa)
  D-sedoheptulose 7-phosphate + D-glyceraldehyde 3-phosphate = aldehydo-D-ribose 5-phosphate + D-xylulose 5-phosphate
- TalB, Transaldolase (COG0176; EC 2.2.1.2): Y958_RS10785 (WP_088871978.1, 226 aa)
  D-sedoheptulose 7-phosphate + D-glyceraldehyde 3-phosphate = D-erythrose 4-phosphate + beta-D-fructose 6-phosphate
Not found in this genome: Pgl (COG0363), Gnd (COG0362), RpiA (COG0120)

Pathway or system: Pentose phosphate pathway.
